One subsystem of EMBL GEMs Acidocella aminolytica 101 DSM 11237, a genome-scale metabolic model of Acidocella aminolytica 101 DSM 11237: 127 reactions and 112 genes.
The model file names no subsystems; reactions are grouped by the subsystem or pathway that their identifiers have in BiGG, VMH, KEGG or MetaCyc, so a group may be only a fragment of its pathway.

1. 4-aminobenzoate synthase, EC 4.1.3.38
   4-amino-4-deoxychorismate -> 4-Aminobenzoate + H+ + Pyruvate  (cytosol)
   Genes: WP_048878898.1

2. Dihydropteroate synthase, EC 2.5.1.15
   4-Aminobenzoate + 6-hydroxymethyl-dihydropterin pyrophosphate -> Dihydropteroate + Diphosphate  (cytosol)
   Genes: WP_082075764.1

3. Dihydrofolate synthase, EC 6.3.2.17
   ATP + Dihydropteroate + L-Glutamate -> ADP + 7,8-Dihydrofolate + H+ + Phosphate  (cytosol)
   Genes: WP_082075725.1 or WP_082075764.1

4. Dihydrofolate reductase, EC 1.5.1.3
   7,8-Dihydrofolate + H+ + NADPH <-> NADP+ + 5,6,7,8-Tetrahydrofolate  (cytosol)

5. S-adenosylmethione:2-demthylmenaquinole methyltransferase (menaquinone 8), EC 2.1.1.163
   2-Demethylmenaquinol 8 + S-Adenosyl-L-methionine -> S-Adenosyl-L-homocysteine + H+ + Menaquinol 8  (cytosol)
   Genes: WP_048879097.1

6. 4-amino-2-methyl-5-phosphomethylpyrimidine synthetase
   5-amino-1-(5-phospho-D-ribosyl)imidazole + H2O -> 4-Amino-2-methyl-5-phosphomethylpyrimidine + 2 Formate + 4 H+  (cytosol)
   Genes: WP_048877317.1

7. Phosphomethylpyrimidine kinase, EC 2.7.4.7
   4-Amino-2-methyl-5-phosphomethylpyrimidine + ATP -> 2-Methyl-4-amino-5-hydroxymethylpyrimidine diphosphate + ADP  (cytosol)
   Genes: WP_048880123.1

8. Thiamine-phosphate diphosphorylase, EC 2.5.1.3
   2-Methyl-4-amino-5-hydroxymethylpyrimidine diphosphate + 4-Methyl-5-(2-phosphoethyl)-thiazole + H+ -> Diphosphate + Thiamin monophosphate  (cytosol)
   Genes: WP_048878687.1 or WP_048880123.1

9. Thiamine-phosphate kinase, EC 2.7.4.16
   ATP + Thiamin monophosphate -> ADP + Thiamine diphosphate  (cytosol)
   Genes: WP_073211138.1

10. 4-amino-2-methyl-5-phosphomethylpyrimidine synthetase
   5-amino-1-(5-phospho-D-ribosyl)imidazole + H2O + NAD+ -> 4-Amino-2-methyl-5-phosphomethylpyrimidine + 2 Formate + 3 H+ + NADH  (cytosol)
   Genes: WP_048877317.1

11. Aspartate 1-decarboxylase, EC 4.1.1.15
   L-Aspartate + H+ -> Beta-Alanine + CO2  (cytosol)
   Genes: WP_048879176.1

12. Pantothenate synthase, EC 6.3.2.1
   Beta-Alanine + ATP + (R)-Pantoate -> AMP + H+ + (R)-Pantothenate + Diphosphate  (cytosol)
   Genes: WP_048879381.1 or WP_048879578.1

13. Pantothenate kinase, EC 2.7.1.33
   ATP + (R)-Pantothenate -> D-4'-Phosphopantothenate + ADP + H+  (cytosol)
   Genes: WP_048878153.1

14. Phosphopantothenate-cysteine ligase, EC 6.3.2.5
   D-4'-Phosphopantothenate + CTP + L-Cysteine -> N-((R)-4-Phosphopantothenoyl)-L-cysteine + CMP + H+ + Diphosphate  (cytosol)
   Genes: WP_082075668.1

15. Phosphopantothenoylcysteine decarboxylase, EC 4.1.1.36
   N-((R)-4-Phosphopantothenoyl)-L-cysteine + H+ -> CO2 + Pantetheine 4'-phosphate  (cytosol)
   Genes: WP_082075668.1

16. Pantetheine-phosphate adenylyltransferase, EC 2.7.7.3
   ATP + H+ + Pantetheine 4'-phosphate -> Dephospho-CoA + Diphosphate  (cytosol)
   Genes: WP_048877799.1

17. Dephospho-CoA kinase, EC 2.7.1.24
   ATP + Dephospho-CoA -> ADP + CoA + H+  (cytosol)
   Genes: WP_048878343.1

18. L-aspartate oxidase
   L-Aspartate + Ubiquinone-8 -> H+ + Iminoaspartate + Ubiquinol-8  (cytosol)
   Genes: WP_048877714.1

19. Quinolinate synthase, EC 2.5.1.72
   Dihydroxyacetone phosphate + Iminoaspartate -> 2 H2O + Phosphate + Quinolinate  (cytosol)
   Genes: WP_048877713.1

20. Nicotinate-nucleotide diphosphorylase (carboxylating), EC 2.4.2.19
   2 H+ + 5-Phospho-alpha-D-ribose 1-diphosphate + Quinolinate -> CO2 + Nicotinate D-ribonucleotide + Diphosphate  (cytosol)
   Genes: WP_048877715.1

21. L-aspartate oxidase, EC 1.5.99
   L-Aspartate + Fumarate -> H+ + Iminoaspartate + Succinate  (cytosol)
   Genes: WP_048877714.1

22. L-aspartate oxidase, EC 1.4.3.16
   L-Aspartate + O2 -> H+ + Hydrogen peroxide + Iminoaspartate  (cytosol)
   Genes: WP_048877714.1

23. Biotin synthase (ala-L producing)
   L-Cysteine + Dethiobiotin -> L-Alanine + Biotin + 2 H+  (cytosol)
   Genes: WP_048877635.1

24. Alanine transaminase
   L-Alanine + Pyridoxal 5'-phosphate -> Pyridoxamine 5'-phosphate + Pyruvate  (cytosol)
   Genes: WP_048880067.1

25. Pyridoxamine 5'-phosphate oxidase, EC 1.4.3.5
   H2O + O2 + Pyridoxamine 5'-phosphate -> Hydrogen peroxide + Ammonium + Pyridoxal 5'-phosphate  (cytosol)
   Genes: WP_048877830.1 or WP_052948263.1

26. D-alanine transaminase
   D-Alanine + Pyridoxal 5'-phosphate -> Pyridoxamine 5'-phosphate + Pyruvate  (cytosol)
   Genes: WP_048880067.1

27. Biotin synthase, EC 2.8.1.6
   Dethiobiotin + 2 Sulfur <-> Biotin + Hydrogen sulfide  (cytosol)
   Genes: WP_048877863.1

28. Biotin synthase, EC 2.8.1.6
   S-Adenosyl-L-methionine + Dethiobiotin + Sulfur -> Biotin + 5'-Deoxyadenosine + H+ + L-Methionine  (cytosol)
   Genes: WP_048877635.1

29. 5'-deoxyadenosine nuclosidase
   5'-Deoxyadenosine + H2O -> 5'-deoxyribose + Adenine  (cytosol)

30. Cyclic pyranopterin monophosphate synthase, EC 4.1.99.18
   GTP + H2O -> Cyclic pyranopterin monophosphate + Diphosphate  (cytosol)
   Genes: (WP_048877233.1 and WP_048878649.1) or (WP_048878316.1 and WP_048878649.1)

31. Molybdopterin synthase
   Cyclic pyranopterin monophosphate + Cu2+ + 2 MoaD Protein with thiocarboxylate -> 5 H+ + 2 MoaD Protein with carboxylate + Molybdopterin  (cytosol)
   Genes: WP_048879658.1 and WP_048879659.1

32. Molybdopterin synthase sulfurylase
   ATP + H+ + MoaD Protein with carboxylate -> MoaD Protein with bound AMP + Diphosphate  (cytosol)

33. MoaD sulfuration (nadh, assumed)
   IscS with bound sulfur + MoaD Protein with bound AMP + NADH -> AMP + IscS sulfur acceptor protein + MoaD Protein with thiocarboxylate + NAD+  (cytosol)

34. ISC Cysteine desulfuration
   L-Cysteine + IscS sulfur acceptor protein -> L-Alanine + IscS with bound sulfur  (cytosol)
   Genes: WP_048878664.1

35. Thiazole phosphate synthesis
   ATP + Dehydroglycine + 1-deoxy-D-xylulose 5-phosphate + H+ + IscS with bound sulfur + NADPH -> 4-Methyl-5-(2-phosphoethyl)-thiazole + AMP + CO2 + 2 H2O + IscS sulfur acceptor protein + NADP+ + Diphosphate  (cytosol)
   Genes: WP_048877671.1 and WP_048878418.1 and WP_048878664.1 and WP_048878687.1

36. Molybdopterin adenylyltransferase, EC 2.7.7.75
   ATP + H+ + Molybdopterin -> Adenylated molybdopterin + Diphosphate  (cytosol)
   Genes: WP_048879088.1

37. Bis-molybdenum cofactor synthase
   Molybdenum cofactor + Adenylated molybdopterin -> AMP + Bis-molybdenum cofactor + Cu2+  (cytosol)
   Genes: WP_048878648.1

38. Bis-molybdopterin guanine dinucleotide synthase (single GDP)
   Bis-molybdenum cofactor + GTP + H+ -> Bis-molybdopterin mono-guanine dinucleotide + Diphosphate  (cytosol)
   Genes: WP_048878846.1 or (WP_048878846.1 and WP_048879656.1)

39. Bis-molybdopterin guanine dinucleotide synthase
   Bis-molybdopterin mono-guanine dinucleotide + GTP + H+ -> Bis-molybdopterin guanine dinucleotide + Diphosphate  (cytosol)
   Genes: WP_048878846.1 or (WP_048878846.1 and WP_048879656.1)

40. Molybdenum cofactor synthase
   2 H+ + Molybdate + Adenylated molybdopterin -> AMP + Cu2+ + H2O + Molybdenum cofactor  (cytosol)
   Genes: WP_048878648.1

41. 3,4-Dihydroxy-2-butanone-4-phosphate synthase, EC 4.1.99.12
   D-Ribulose 5-phosphate -> 3,4-dihydroxy-2-butanone 4-phosphate + Formate + H+  (cytosol)
   Genes: WP_048877819.1 or WP_048880351.1

42. Riboflavin synthase, EC 2.5.1.78
   4-(1-D-Ribitylamino)-5-aminouracil + 3,4-dihydroxy-2-butanone 4-phosphate -> 6,7-Dimethyl-8-(1-D-ribityl)lumazine + 2 H2O + Phosphate  (cytosol)
   Genes: WP_048877820.1

43. Riboflavin synthase, EC 2.5.1.9
   2 6,7-Dimethyl-8-(1-D-ribityl)lumazine -> 4-(1-D-Ribitylamino)-5-aminouracil + Riboflavin  (cytosol)
   Genes: WP_048877818.1 or WP_048877820.1

44. Riboflavin kinase, EC 2.7.1.26
   ATP + Riboflavin -> ADP + FMN + H+  (cytosol)
   Genes: WP_048878127.1 or WP_048878186.1

45. FMN adenylyltransferase, EC 2.7.7.2
   ATP + FMN + H+ -> FAD + Diphosphate  (cytosol)
   Genes: WP_048878186.1

46. FMN reductase, EC 1.5.1.42
   FMN + H+ + NADH -> Reduced FMN + NAD+  (cytosol)
   Genes: WP_048877673.1 or WP_048879936.1

47. FMN reductase, EC 1.5.1.39
   FMN + H+ + NADPH -> Reduced FMN + NADP+  (cytosol)
   Genes: WP_048877673.1

48. 1-Deoxy-D-xylulose kinase, EC 2.7.1
   ATP + 1-deoxy-D-xylulose -> ADP + 1-deoxy-D-xylulose 5-phosphate + H+  (cytosol)

49. 1-deoxy-D-xylulose reductoisomerase, EC 1.1.1.267
   1-deoxy-D-xylulose 5-phosphate + H+ + NADPH -> 2-C-methyl-D-erythritol 4-phosphate + NADP+  (cytosol)
   Genes: WP_048877424.1

50. 2-C-methyl-D-erythritol 4-phosphate cytidylyltransferase, EC 2.7.7.60
   2-C-methyl-D-erythritol 4-phosphate + CTP + H+ -> 4-(cytidine 5'-diphospho)-2-C-methyl-D-erythritol + Diphosphate  (cytosol)
   Genes: WP_048878708.1

51. 4-(cytidine 5'-diphospho)-2-C-methyl-D-erythritol kinase, EC 2.7.1.148
   4-(cytidine 5'-diphospho)-2-C-methyl-D-erythritol + ATP -> 2-phospho-4-(cytidine 5'-diphospho)-2-C-methyl-D-erythritol + ADP + H+  (cytosol)
   Genes: WP_048880294.1

52. 2-C-methyl-D-erythritol 2,4-cyclodiphosphate synthase, EC 4.6.1.12
   2-phospho-4-(cytidine 5'-diphospho)-2-C-methyl-D-erythritol -> 2-C-methyl-D-erythritol 2,4-cyclodiphosphate + CMP  (cytosol)
   Genes: WP_048879636.1

53. 2C-methyl-D-erythritol 2,4 cyclodiphosphate dehydratase
   2-C-methyl-D-erythritol 2,4-cyclodiphosphate + NADH -> 1-hydroxy-2-methyl-2-(E)-butenyl 4-diphosphate + H2O + NAD+  (cytosol)
   Genes: WP_048880081.1 or WP_048880326.1

54. 1-hydroxy-2-methyl-2-(E)-butenyl 4-diphosphate reductase (dmpp), EC 1.17.1.2
   H+ + 1-hydroxy-2-methyl-2-(E)-butenyl 4-diphosphate + NADH -> Dimethylallyl diphosphate + H2O + NAD+  (cytosol)
   Genes: WP_048877305.1 or WP_048877803.1

55. Dimethylallyltranstransferase, EC 2.5.1.1
   Dimethylallyl diphosphate + Isopentenyl diphosphate -> Geranyl diphosphate + Diphosphate  (cytosol)
   Genes: WP_048877496.1 or WP_048877613.1

56. Geranyltranstransferase, EC 2.5.1.10
   Geranyl diphosphate + Isopentenyl diphosphate -> Farnesyl diphosphate + Diphosphate  (cytosol)
   Genes: WP_048877496.1 or WP_048877613.1 or WP_048878554.1 or WP_048879342.1 or WP_082075659.1

57. Heme O synthase, EC 2.5.1.-
   Farnesyl diphosphate + H2O + Protoheme -> Heme O + Diphosphate  (cytosol)
   Genes: WP_048879612.1

58. Octaprenyl pyrophosphate synthase, EC 2.5.1.90
   Farnesyl diphosphate + 5 Isopentenyl diphosphate -> All-trans-Octaprenyl diphosphate + 5 Diphosphate  (cytosol)
   Genes: WP_048877496.1

59. 1,4-dihydroxy-2-naphthoate octaprenyltransferase
   1,4-Dihydroxy-2-naphthoate + All-trans-Octaprenyl diphosphate -> 2-Demethylmenaquinone 8 + CO2 + H+ + Diphosphate  (cytosol)

60. S-adenosylmethione:2-demethylmenaquinone methyltransferase
   2-Demethylmenaquinone 8 + S-Adenosyl-L-methionine -> S-Adenosyl-L-homocysteine + H+ + Menaquinone 8  (cytosol)
   Genes: WP_048879097.1 or WP_052948310.1

61. L-aspartate oxidase
   L-Aspartate + Menaquinone 8 -> H+ + Iminoaspartate + Menaquinol 8  (cytosol)
   Genes: WP_048877714.1

62. Undecaprenyl diphosphate synthase, EC 2.5.1, 2.5.1.31, 2.5.1.
   Farnesyl diphosphate + 8 Isopentenyl diphosphate -> 8 Diphosphate + Undecaprenyl diphosphate  (cytosol)
   Genes: WP_048877425.1

63. 1-hydroxy-2-methyl-2-(E)-butenyl 4-diphosphate reductase (ipdp), EC 1.17.1.2
   H+ + 1-hydroxy-2-methyl-2-(E)-butenyl 4-diphosphate + NADH -> H2O + Isopentenyl diphosphate + NAD+  (cytosol)
   Genes: WP_048877305.1 or WP_048877803.1

64. Pyridoxine 5'-phosphate synthase
   1-deoxy-D-xylulose 5-phosphate + NAD+ + O-Phospho-4-hydroxy-L-threonine -> CO2 + H+ + 2 H2O + NADH + Pyridoxine 5'-phosphate + Phosphate  (cytosol)

65. Pyridoxine 5'-phosphate oxidase, EC 1.4.3.5
   O2 + Pyridoxine 5'-phosphate -> Hydrogen peroxide + Pyridoxal 5'-phosphate  (cytosol)
   Genes: WP_048877830.1 or WP_052948263.1

66. Thiazole phosphate synthesis
   ATP + L-Cysteine + 1-deoxy-D-xylulose 5-phosphate + L-Tyrosine -> 4-Methyl-5-(2-phosphoethyl)-thiazole + L-Alanine + AMP + CO2 + H+ + H2O + Diphosphate + 4-Hydroxy-benzyl alcohol  (cytosol)
   Genes: WP_048878012.1 or WP_073211138.1

67. Erythrose 4-phosphate dehydrogenase, EC 1.2.1.72
   D-Erythrose 4-phosphate + H2O + NAD+ <-> 4-Phospho-D-erythronate + 2 H+ + NADH  (cytosol)
   Genes: WP_048879192.1

68. Erythronate 4-phosphate (4per) dehydrogenase, EC 1.1.1.290
   4-Phospho-D-erythronate + NAD+ <-> H+ + NADH + 2-Oxo-3-hydroxy-4-phosphobutanoate  (cytosol)

69. O-Phospho-4-hydroxy-L-threonine:2-oxoglutarate aminotransferase, EC 2.6.1.52
   L-Glutamate + 2-Oxo-3-hydroxy-4-phosphobutanoate <-> 2-Oxoglutarate + O-Phospho-4-hydroxy-L-threonine  (cytosol)

70. 4-Hydroxy-L-threonine synthase, EC 4.2.3.1
   H2O + O-Phospho-4-hydroxy-L-threonine -> 4-Hydroxy-L-threonine + Phosphate  (cytosol)
   Genes: WP_048878916.1

71. 4-Hydroxy-L-threonine kinase, EC 2.7.1
   4-Hydroxy-L-threonine + ATP -> ADP + H+ + O-Phospho-4-hydroxy-L-threonine  (cytosol)

72. GDP diphosphokinase, EC 2.7.6.5
   ATP + GDP -> AMP + H+ + Guanosine 3',5'-bis(diphosphate)  (cytosol)
   Genes: WP_052948436.1

73. Guanosine-3',5'-bis(diphosphate) 3'-diphosphatase, EC 3.1.7.2
   H2O + Guanosine 3',5'-bis(diphosphate) -> GDP + Diphosphate  (cytosol)
   Genes: WP_052948436.1

74. Gamma-glutamylcysteine synthetase, EC 6.3.2.2
   ATP + L-Cysteine + L-Glutamate -> ADP + Gamma-L-Glutamyl-L-cysteine + H+ + Phosphate  (cytosol)

75. Glutathione synthetase, EC 6.3.2.3
   ATP + Gamma-L-Glutamyl-L-cysteine + Glycine -> ADP + Reduced glutathione + H+ + Phosphate  (cytosol)
   Genes: WP_048878489.1

76. Formaldehyde glutathione ligase (spontaneous), EC 4.4.1.22
   Formaldehyde + Reduced glutathione <-> Hydroxymethylglutathione  (cytosol)
   Genes: none (spontaneous)

77. Formaldehyde dehydrogenase, EC 1.1.1, 1.1.1.284
   Hydroxymethylglutathione + NAD+ <-> S-Formylglutathione + H+ + NADH  (cytosol)
   Genes: WP_048878926.1

78. S-Formylglutathione hydralase, EC 3.1.2.12
   S-Formylglutathione + H2O -> Formate + Reduced glutathione + H+  (cytosol)

79. Glutathione oxidoreductase, EC 1.8.1.7
   Oxidized glutathione + H+ + NADPH <-> 2 Reduced glutathione + NADP+  (cytosol)
   Genes: WP_048878416.1

80. Glutathione hydralase (periplasmic), EC 3.4.19, 3.4.19.13
   Reduced glutathione + H2O -> Cys-Gly + L-Glutamate  (periplasm)
   Genes: WP_083553813.1

81. GTP cyclohydrolase I, EC 3.5.4.16
   GTP + H2O -> 2-Amino-4-hydroxy-6-(erythro-1,2,3-trihydroxypropyl)dihydropteridine triphosphate + Formate + H+  (cytosol)
   Genes: WP_048880402.1 or WP_082075784.1

82. Dihydroneopterin triphosphate pyrophosphatase, EC 3.6.1.67
   2-Amino-4-hydroxy-6-(erythro-1,2,3-trihydroxypropyl)dihydropteridine triphosphate + H2O -> Dihydroneopterin monophosphate + H+ + Diphosphate  (cytosol)
   Genes: WP_048877514.1 or WP_048879462.1 or WP_082075703.1

83. Dihydroneopterin monophosphate dephosphorylase, EC 3.6.1.-
   Dihydroneopterin monophosphate + H2O -> Dihydroneopterin + Phosphate  (cytosol)
   Genes: WP_048877161.1 or WP_048877514.1 or WP_048879462.1

84. Dihydroneopterin aldolase reversible, EC 4.1.2.25
   Dihydroneopterin <-> 6-hydroxymethyl dihydropterin + Glycolaldehyde  (cytosol)
   Genes: WP_048879288.1

85. 6-hydroxymethyl-dihydropterin pyrophosphokinase, EC 2.7.6.3
   6-hydroxymethyl dihydropterin + ATP -> 6-hydroxymethyl-dihydropterin pyrophosphate + AMP + H+  (cytosol)
   Genes: WP_048880180.1

86. GTP cyclohydrolase II (25drapp), EC 3.5.4.25
   GTP + 3 H2O -> 2,5-Diamino-6-(ribosylamino)-4-(3H)-pyrimidinone 5'-phosphate + Formate + 2 H+ + Diphosphate  (cytosol)
   Genes: WP_048877819.1 or WP_048880351.1

87. Diaminohydroxyphosphoribosylaminopryrimidine deaminase (25drapp), EC 3.5.4.26
   2,5-Diamino-6-(ribosylamino)-4-(3H)-pyrimidinone 5'-phosphate + H+ + H2O -> 5-Amino-6-(5'-phosphoribosylamino)uracil + Ammonium  (cytosol)
   Genes: WP_048877817.1

88. 5-amino-6-(5-phosphoribosylamino)uracil reductase, EC 1.1.1.193
   5-Amino-6-(5'-phosphoribosylamino)uracil + H+ + NADPH -> 5-Amino-6-(5'-phosphoribitylamino)uracil + NADP+  (cytosol)
   Genes: WP_048877817.1

89. Pyrimidine phosphatase, EC 3.1.3.-
   5-Amino-6-(5'-phosphoribitylamino)uracil + H2O -> 4-(1-D-Ribitylamino)-5-aminouracil + Phosphate  (cytosol)

90. GTP diphosphokinase, EC 2.7.6.5
   ATP + GTP -> AMP + Guanosine 3'-diphosphate 5'-triphosphate + H+  (cytosol)
   Genes: WP_052948436.1

91. Guanosine 3'-diphosphate 5'-triphosphate 3'-diphosphatase, EC 3.1.7.2
   Guanosine 3'-diphosphate 5'-triphosphate + H2O -> GTP + Diphosphate  (cytosol)
   Genes: WP_052948436.1

92. Guanosine-5'-triphosphate,3'-diphosphate diphosphatase, EC 3.6.1.40
   Guanosine 3'-diphosphate 5'-triphosphate + H2O -> H+ + Phosphate + Guanosine 3',5'-bis(diphosphate)  (cytosol)
   Genes: WP_082075761.1

93. Hydroxymethylpyrimidine kinase (ATP), EC 2.7.1.49
   4-Amino-5-hydroxymethyl-2-methylpyrimidine + ATP -> 4-Amino-2-methyl-5-phosphomethylpyrimidine + ADP + H+  (cytosol)
   Genes: WP_048880123.1

94. Lipoyl(octanoyl) transferase
   H+ + Octanoyl-ACP (n-C8:0ACP) -> Acyl carrier protein + Octanoate (protein bound)  (cytosol)
   Genes: WP_048880168.1

95. Lipoate synthase
   [4Fe-4S] iron-sulfur cluster + 2 S-Adenosyl-L-methionine + H+ + NAD+ + Octanoate (protein bound) -> [2Fe-2S] iron-sulfur cluster + 2 5'-Deoxyadenosine + 2 Fe2+ + Lipoate (protein bound) + 2 L-Methionine + NADH  (cytosol)
   Genes: WP_048878581.1

96. Biotin synthase
   [2Fe-2S] iron-sulfur cluster + S-Adenosyl-L-methionine + Dethiobiotin -> [2Fe-1S] desulfurated iron-sulfur cluster + Biotin + 5'-Deoxyadenosine + H+ + L-Methionine  (cytosol)
   Genes: WP_048877635.1

97. SUF [2Fe-2S] regeneration
   [2Fe-1S] desulfurated iron-sulfur cluster + ATP + H2O + SufBCD scaffold complex + SufSE with bound sulfur -> ADP + 5 H+ + Phosphate + SufBCD with bound [2Fe-2S] cluster + SufSE sulfur acceptor complex  (cytosol)
   Genes: WP_048877403.1 and WP_048877404.1 and WP_048877405.1 and WP_048877406.1 and WP_048880072.1

98. SUF [2Fe-2S] Synthesis II
   ATP + FADH2 + 2 Fe2+ + H2O + SufBCD with bound [2Fe-2S] cluster + 2 SufSE with bound sulfur -> ADP + FAD + 7 H+ + Phosphate + SufBCD with two bound [2Fe-2S] clusters + 2 SufSE sulfur acceptor complex  (cytosol)

99. SUF [4Fe-4S] Reduction
   FADH2 + 2 H+ + SufBCD with two bound [2Fe-2S] clusters -> FAD + SufBCD with bound [4Fe-4S] cluster  (cytosol)
   Genes: WP_048877404.1 and WP_048877405.1 and WP_048877406.1

100. SUF [4Fe-4S] Transfer
   4 H+ + SufBCD with bound [4Fe-4S] cluster -> [4Fe-4S] iron-sulfur cluster + SufBCD scaffold complex  (cytosol)
   Genes: WP_048877404.1 and WP_048877405.1 and WP_048877406.1 and WP_048877442.1

101. SUF Cysteine desulfuration
   L-Cysteine + SufSE sulfur acceptor complex -> L-Alanine + SufSE with bound sulfur  (cytosol)
   Genes: WP_048877403.1 and WP_048880072.1

102. SUF [2Fe-2S] Transfer
   4 H+ + SufBCD with bound [2Fe-2S] cluster -> [2Fe-2S] iron-sulfur cluster + SufBCD scaffold complex  (cytosol)
   Genes: WP_048877404.1 and WP_048877405.1 and WP_048877406.1 and WP_048877442.1

103. Ferrochelatase, EC 4.99.1.1
   Fe2+ + Protoporphyrin -> 2 H+ + Protoheme  (cytosol)
   Genes: WP_048878126.1

104. Sirohydrochlorin ferrochelatase, EC 4.99.1.4
   Fe2+ + Sirohydrochlorin -> 3 H+ + Siroheme  (cytosol)
   Genes: WP_048877675.1 or WP_048879079.1

105. 3-methyl-2-oxobutanoate hydroxymethyltransferase, EC 2.1.2.11
   3-Methyl-2-oxobutanoate + H2O + 5,10-Methylenetetrahydrofolate -> 2-Dehydropantoate + 5,6,7,8-Tetrahydrofolate  (cytosol)
   Genes: WP_048880187.1

106. 2-dehydropantoate 2-reductase, EC 1.1.1.169
   2-Dehydropantoate + H+ + NADPH -> NADP+ + (R)-Pantoate  (cytosol)
   Genes: WP_048880200.1

107. NAD diphosphatase, EC 3.6.1.9
   H2O + NAD+ -> AMP + 2 H+ + NMN  (cytosol)
   Genes: WP_048877303.1 or WP_048879172.1

108. NMN nucleosidase, EC 3.2.2.14
   H2O + NMN -> H+ + Nicotinamide + Alpha-D-Ribose 5-phosphate  (cytosol)

109. Nicotinamidase, EC 3.5.1.19
   H2O + Nicotinamide -> Nicotinate + Ammonium  (cytosol)
   Genes: WP_048878643.1 or WP_048879752.1 or WP_048880312.1

110. NAD kinase, EC 2.7.1.23
   ATP + NAD+ -> ADP + H+ + NADP+  (cytosol)
   Genes: WP_048877748.1

111. NAD synthase (nh3), EC 6.3.1.5
   ATP + Deamino-NAD+ + Ammonium -> AMP + H+ + NAD+ + Diphosphate  (cytosol)
   Genes: WP_082075620.1

112. Nmn hydrolysis, EC 3.1.3.5
   H2O + NMN -> Phosphate + N Ribosylnicotinamide C11H15N2O5  (extracellular space)
   Genes: WP_048878840.1

113. Naphthoate synthase, EC 4.1.3.36
   O-Succinylbenzoyl-CoA -> CoA + 1,4-Dihydroxy-2-naphthoate  (cytosol)
   Genes: WP_048880508.1

114. Ribosylnicotinamide kinase, EC 2.7.1.22
   ATP + N Ribosylnicotinamide C11H15N2O5 -> ADP + H+ + NMN  (cytosol)
   Genes: WP_048877368.1

115. Tyrosine lyase, EC 4.1.99.19
   S-Adenosyl-L-methionine + NADPH + L-Tyrosine -> P-Cresol + 5'-Deoxyadenosine + Dehydroglycine + H+ + L-Methionine + NADP+  (cytosol)
   Genes: WP_048878345.1

116. Coproporphyrinogen oxidase (O2 required), EC 1.3.3.3
   Coproporphyrinogen III + 2 H+ + O2 -> 2 CO2 + 2 H2O + Protoporphyrinogen IX  (cytosol)
   Genes: WP_048879386.1

117. Protoporphyrinogen oxidase (aerobic), EC 1.3.3.4
   1.5 O2 + Protoporphyrinogen IX -> 3 H2O + Protoporphyrin  (cytosol)
   Genes: WP_048877081.1 or WP_048878056.1 or WP_048878128.1 or WP_048880084.1

118. Oxygen Independent coproporphyrinogen-III oxidase, EC 1.3.99.22
   2 S-Adenosyl-L-methionine + Coproporphyrinogen III -> 2 CO2 + 2 5'-Deoxyadenosine + 2 L-Methionine + Protoporphyrinogen IX  (cytosol)
   Genes: WP_048878949.1 or WP_073211400.1

119. Glutamate-1-semialdehyde aminotransferase, EC 5.4.3.8
   L-Glutamate 1-semialdehyde <-> 5-Amino-4-oxopentanoate  (cytosol)

120. Porphobilinogen synthase, EC 4.2.1.24
   2 5-Amino-4-oxopentanoate -> H+ + 2 H2O + Porphobilinogen  (cytosol)
   Genes: WP_048877813.1

121. Hydroxymethylbilane synthase, EC 4.3.1.8
   H2O + 4 Porphobilinogen -> Hydroxymethylbilane + 4 Ammonium  (cytosol)

122. Uroporphyrinogen-III synthase, EC 4.2.1.75
   Hydroxymethylbilane -> H2O + Uroporphyrinogen III  (cytosol)

123. Uroporphyrinogen methyltransferase, EC 2.1.1.107
   2 S-Adenosyl-L-methionine + Uroporphyrinogen III -> 2 S-Adenosyl-L-homocysteine + Dihydrosirohydrochlorin + H+  (cytosol)
   Genes: WP_048877675.1 or WP_048879079.1

124. Sirohydrochlorin dehydrogenase (NAD), EC 1.3.1.76
   Dihydrosirohydrochlorin + NAD+ -> H+ + NADH + Sirohydrochlorin  (cytosol)
   Genes: WP_048877675.1 or WP_048879079.1

125. Uroporphyrinogen decarboxylase (uroporphyrinogen III), EC 4.1.1.37
   4 H+ + Uroporphyrinogen III -> 4 CO2 + Coproporphyrinogen III  (cytosol)
   Genes: WP_048878125.1

126. Glutamyl-tRNA reductase, EC 1.2.1.70
   L-Glutamyl-tRNA(Glu) + H+ + NADPH -> L-Glutamate 1-semialdehyde + NADP+ + TRNA (Glu)  (cytosol)

127. Glutamyl-tRNA synthetase, EC 6.1.1.24
   ATP + L-Glutamate + TRNA (Glu) -> AMP + L-Glutamyl-tRNA(Glu) + Diphosphate  (cytosol)
   Genes: WP_048877127.1 or WP_048880103.1

Genes: WP_048878916.1, WP_048878898.1, WP_048880067.1, WP_048879097.1, WP_052948310.1, WP_048877317.1, WP_048877817.1, WP_048879176.1, WP_048877714.1, WP_048878648.1, WP_048878846.1, WP_048879656.1, WP_048877635.1, WP_048877863.1, WP_048880294.1, WP_048877233.1, WP_048878649.1, WP_048878316.1, WP_048879386.1, WP_048878949.1, WP_073211400.1, WP_048877819.1, WP_048880351.1, WP_082075725.1, WP_082075764.1, WP_048879288.1, WP_048877496.1, WP_048877613.1, WP_048877305.1, WP_048877803.1, WP_048877161.1, WP_048877514.1, WP_048879462.1, WP_082075703.1, WP_048878343.1, WP_048880200.1, WP_048877424.1, WP_048879192.1, WP_048878926.1, WP_048878126.1, WP_048878186.1, WP_048877673.1, WP_048879936.1, WP_052948436.1, WP_048877127.1, WP_048880103.1, WP_048878554.1, WP_048879342.1, WP_082075659.1, WP_048878416.1, WP_083553813.1, WP_048878489.1, WP_048880402.1, WP_082075784.1, WP_082075761.1, WP_048879612.1, WP_048880123.1, WP_048880180.1, WP_048878664.1, WP_048880168.1, WP_048878581.1, WP_048880081.1, WP_048880326.1, WP_048879636.1, WP_048878708.1, WP_048880187.1, WP_048879088.1, WP_048879658.1, WP_048879659.1, WP_048877303.1, WP_048879172.1, WP_048877748.1, WP_082075620.1, WP_048878840.1, WP_048878643.1, WP_048879752.1, WP_048880312.1, WP_048877715.1, WP_048880508.1, WP_048879381.1, WP_048879578.1, WP_048877830.1, WP_052948263.1, WP_048878153.1, WP_048877813.1, WP_082075668.1, WP_048877081.1, WP_048878056.1, WP_048878128.1, WP_048880084.1, WP_048877799.1, WP_048877713.1, WP_048878127.1, WP_048877820.1, WP_048877818.1, WP_048877368.1, WP_048877403.1, WP_048877404.1, WP_048877405.1, WP_048877406.1, WP_048880072.1, WP_048877442.1, WP_048877675.1, WP_048879079.1, WP_048878012.1, WP_073211138.1, WP_048877671.1, WP_048878418.1, WP_048878687.1, WP_048878345.1, WP_048877425.1, WP_048878125.1

Subsystem: Cofactor and Prosthetic Group Biosynthesis